Organism: Actinopolyspora mortivallis. Proteins placed by automatic annotation (unreviewed entries).

Other members. Genes: CEP50_10435 (A0A2T0GW74)

Pathway: glycosylphosphatidylinositol-anchor biosynthesis (glycolipid biosynthesis) in Actinopolyspora mortivallis.
